# Histidine metabolism - Pajaroellobacter abortibovis
KEGG pathway pabo00340
Organism: Pajaroellobacter abortibovis (Prokaryotes > Bacteria > Myxococcota > Pajaroellobacter)
Projected from a reference pathway through KEGG orthologs, so not all of it need apply to this organism.
Class: Metabolism > Amino acid metabolism

## Reactions
  5-Phospho-alpha-D-ribose 1-diphosphate <=> 1-(5-Phospho-D-ribosyl)-ATP. 1-(5-Phospho-D-ribosyl)-ATP + Diphosphate <=> ATP + 5-Phospho-alpha-D-ribose 1-diphosphate (R01071, EC 2.4.2.17). Catalysed by ATP phosphoribosyltransferase: BCY86_08635.
  D-erythro-1-(Imidazol-4-yl)glycerol 3-phosphate => 3-(Imidazol-4-yl)-2-oxopropyl phosphate. D-erythro-1-(Imidazol-4-yl)glycerol 3-phosphate <=> 3-(Imidazol-4-yl)-2-oxopropyl phosphate + H2O (R03457, EC 4.2.1.19). Catalysed by imidazoleglycerol-phosphate dehydratase / histidinol-phosphatase: BCY86_08600.
  L-Histidinol phosphate => L-Histidinol. L-Histidinol phosphate + H2O <=> L-Histidinol + Orthophosphate (R03013, EC 3.1.3.15). Catalysed by imidazoleglycerol-phosphate dehydratase / histidinol-phosphatase: BCY86_08600.
  L-Glutamate + L-Cysteine => gamma-L-Glutamyl-L-cysteine. ATP + L-Glutamate + L-Cysteine <=> ADP + Orthophosphate + gamma-L-Glutamyl-L-cysteine (R00894, EC 6.3.2.2). Catalysed by glutamate---cysteine ligase: BCY86_06255.
